Organism: Fusarium fujikuroi IMI 58289. Proteins placed by automatic annotation (unreviewed entries).

Sub-pathway: malonyl-CoA from acetyl-CoA
Step 1 of 1: biotin carboxylase (EC 6.3.4.14); acetyl-CoA carboxylase (EC 6.4.1.2). Genes: FFUJ_03424 (S0E131)
  N(6)-biotinyl-L-lysyl-[protein] + hydrogencarbonate + ATP = N(6)-carboxybiotinyl-L-lysyl-[protein] + ADP + phosphate + H(+) [RHEA:13501]
  hydrogencarbonate + acetyl-CoA + ATP = malonyl-CoA + ADP + phosphate + H(+) [RHEA:11308]

Pathway: malonyl-CoA biosynthesis (lipid metabolism) in Fusarium fujikuroi IMI 58289.
